One subsystem of 2259134.3 (emmamglass/PATHGENN), a genome-scale metabolic model of Sutterella megalosphaeroides: 6 reactions and 7 genes.
The model file names no subsystems; reactions are grouped by the subsystem or pathway that their identifiers have in BiGG, VMH, KEGG or MetaCyc, so a group may be only a fragment of its pathway.
The model names genes by KEGG entries, such as sutt:SUTMEG_06500. These are probably homologs, not this organism's own genes.

reaction | equation | compartment | EC | gene rule | PMID
(5-Glutamyl)-peptide:amino-acid 5-glutamyltransferase | R-S-Glutathione + H2O <-> R-S-Cysteinylglycine + L-Glutamate | cytosol | 2.3.2.2 | sutt:SUTMEG_06500 | -
Glutathione Gamma-Glutamylaminopeptidase | H2O + GSH <-> L-Glutamate + Cys-Gly | cytosol | 2.3.2.2, 3.4.19.13 | sutt:SUTMEG_06500 | -
Glutathione:L-Amino-Acid 5-Glutamyltransferase | GSH + L-Amino acid <-> (5-L-Glutamyl)-L-amino acid + Cys-Gly | cytosol | 2.3.2.2 | sutt:SUTMEG_06500 | -
L-cysteinylglycine dipeptidase | H2O + Cys-Gly <-> Glycine + L-Cysteine | cytosol | 3.4.11.1, 3.4.11.2, 3.4.11.23 | cst:CLOST_1912 or emt:CPZ25_007975 or sutt:SUTMEG_20670 or sbr:SY1_03670 or tid:Thein_1728 | -
Cytosol Aminopeptidase | H2O + R-S-Cysteinylglycine <-> R-S-Alanine + Glycine | cytosol | 3.4.11.1, 3.4.11.2, 3.4.11.23 | cst:CLOST_1912 or emt:CPZ25_007975 or sutt:SUTMEG_20670 or sbr:SY1_03670 or tid:Thein_1728 | -
GLUTATHIONE PEROXIDASE 6 | H2O2 + 2 GSH -> 2 H2O + Oxidized glutathione | cytosol | 1.11.1.9 | dori:FH5T_03130 | -

Subsystem: Glutathione metabolism